Organism: Pseudomonas aeruginosa PAO1. Proteins placed by automatic annotation (unreviewed entries).

Member: cytochrome-c oxidase (EC 7.1.1.9). Genes: PA4133 (Q9HWP8), PA1856 (Q9I2N9), ccoN2 (PA1557, Q9I3G0), ccoN1 (PA1554, Q9I3G3), coxA (PA0106, Q9I726)
  4 Fe(II)-[cytochrome c] + O2 + 8 H(+)(in) = 4 Fe(III)-[cytochrome c] + 2 H2O + 4 H(+)(out) [RHEA:11436]
Other members. Genes: ccoP2 (PA1555, Q9I3G2), ccoP1 (PA1552, Q9I3G5)

Pathway: oxidative phosphorylation (energy metabolism) in Pseudomonas aeruginosa PAO1.
